Pathway: Peroxisome - Granulicella sp. WH15
KEGG pathway grw04146
Organism: Granulicella sp. WH15 (Prokaryotes > Bacteria > Acidobacteriota > Granulicella)
Derived from the reference map by orthology, which does not show that the pathway is active here.
Class: Cellular Processes > Transport and catabolism

## Genes
* FTO74_06390: AMP-binding protein [K01897; EC 6.2.1.3]
* FTO74_06985: long-chain fatty acid--CoA ligase [K01897; EC 6.2.1.3]
* FTO74_02790: hydroxymethylglutaryl-CoA lyase [K01640; EC 4.1.3.4]
* FTO74_04535: catalase family peroxidase [K03781; EC 1.11.1.6]
* FTO74_08730: catalase [K03781; EC 1.11.1.6]
* FTO74_09960: catalase family peroxidase [K03781; EC 1.11.1.6]
* FTO74_04180: superoxide dismutase family protein [K04565; EC 1.15.1.1]
* FTO74_17505: superoxide dismutase family protein [K04565; EC 1.15.1.1]
